# Glycine, serine and threonine metabolism - Eurypyga helias (sunbittern)
KEGG pathway ehs00260
Organism: Eurypyga helias (sunbittern) (Eukaryotes > Animals > Birds > other Neoaves)
Projected from a reference pathway through KEGG orthologs, so not all of it need apply to this organism.
Class: Metabolism > Amino acid metabolism

Betaine biosynthesis, choline => betaine (module M00555, complete in this genome):
(1) Choline => Betaine aldehyde. Choline + Acceptor <=> Betaine aldehyde + Reduced acceptor (R01025, EC 1.1.99.1). Catalysed by choline dehydrogenase: CHDH (104514233).
(2) Betaine aldehyde => Betaine. Betaine aldehyde + NAD+ + H2O <=> Betaine + NADH + 2 H+ (R02565, EC 1.2.1.8). Catalysed by aldehyde dehydrogenase family 7 member A1: ALDH7A1 (104508085). Alternatively: Betaine aldehyde + NADP+ + H2O <=> Betaine + NADPH + 2 H+ (R02566, EC 1.2.1.8). Catalysed by aldehyde dehydrogenase family 7 member A1: ALDH7A1.

Betaine metabolism, animals, betaine => glycine (module M00974, complete in this genome):
(1) Betaine => N,N-Dimethylglycine. Betaine + L-Homocysteine <=> N,N-Dimethylglycine + L-Methionine (R02821, EC 2.1.1.5). Catalysed by betaine-homocysteine S-methyltransferase: 104509696.
(2) N,N-Dimethylglycine => Sarcosine. N,N-Dimethylglycine + Tetrahydrofolate + Electron-transferring flavoprotein <=> Sarcosine + 5,10-Methylenetetrahydrofolate + Reduced electron-transferring flavoprotein (R01565, EC 1.5.8.4). Catalysed by dimethylglycine dehydrogenase: DMGDH (104516007).
(3) Sarcosine => Glycine. Sarcosine + Tetrahydrofolate + Electron-transferring flavoprotein <=> Glycine + 5,10-Methylenetetrahydrofolate + Reduced electron-transferring flavoprotein (R00611, EC 1.5.8.3). Catalysed by sarcosine dehydrogenase: SARDH (104510227).

Cysteine biosynthesis, homocysteine + serine => cysteine (module M00338, complete in this genome):
(1) L-Serine + L-Homocysteine => L-Cystathionine. L-Serine + L-Homocysteine <=> L-Cystathionine + H2O (R01290, EC 4.2.1.22). Catalysed by cystathionine beta-synthase: 104513958, 104513959.
(2) L-Cystathionine <=> L-Cysteine. L-Cystathionine + H2O <=> L-Cysteine + Ammonia + 2-Oxobutanoate (R01001, EC 4.4.1.1). Catalysed by cystathionine gamma-lyase: CTH (104502896).

Betaine degradation, bacteria, betaine => pyruvate (module M00975, partly present):
(1) Betaine => N,N-Dimethylglycine. Reaction R13016. No gene is listed for this step.
(2) N,N-Dimethylglycine => Sarcosine. Reaction R01565 (DMGDH), as in step 2 of module M00974.
(3) Sarcosine => Glycine. Reaction R00610 or R12967 or R13029. No gene is listed for this step.
(4) Glycine <=> L-Serine. 5,10-Methylenetetrahydrofolate + Glycine + H2O <=> Tetrahydrofolate + L-Serine (R00945, EC 2.1.2.1). Catalysed by glycine hydroxymethyltransferase: SHMT1 (104512385).
(5) L-Serine => Pyruvate. L-Serine <=> Pyruvate + Ammonia (R00220, EC 4.3.1.19). Catalysed by threonine dehydratase: SRR (104509285).

Serine biosynthesis, glycerate-3P => serine (module M00020, partly present):
(1) 3-Phospho-D-glycerate <=> 3-Phosphonooxypyruvate. Reaction R01513. No gene is listed for this step.
(2) 3-Phosphonooxypyruvate <=> O-Phospho-L-serine. O-Phospho-L-serine + 2-Oxoglutarate <=> 3-Phosphonooxypyruvate + L-Glutamate (R04173, EC 2.6.1.52). Catalysed by phosphoserine aminotransferase: PSAT1 (104510488).
(3) O-Phospho-L-serine => L-Serine. O-Phospho-L-serine + H2O <=> L-Serine + Orthophosphate (R00582, EC 3.1.3.3). Catalysed by phosphoserine phosphatase: PSPH (104507398).

Glycine cleavage system (module M00621, partly present):
(1) Glycine + Lipoylprotein <=> [Protein]-S8-aminomethyldihydrolipoyllysine + CO2 (R03425, EC 1.4.4.2). Catalysed by glycine cleavage system P protein (glycine dehydrogenase): GLDC (104515549).
(2) [Protein]-S8-aminomethyldihydrolipoyllysine + Tetrahydrofolate => Dihydrolipoylprotein + 5,10-Methylenetetrahydrofolate + Ammonia. Reaction R04125. No gene is listed for this step.
(3) Dihydrolipoylprotein => Lipoylprotein. Dihydrolipoylprotein + NAD+ <=> Lipoylprotein + NADH + H+ (R03815, EC 1.8.1.4). Catalysed by dihydrolipoyl dehydrogenase: DLD (104513454).
(4) From the substrate of step 2: Glycine + Tetrahydrofolate => Ammonia + 5,10-Methylenetetrahydrofolate. Glycine + Tetrahydrofolate + NAD+ <=> 5,10-Methylenetetrahydrofolate + Ammonia + CO2 + NADH + H+ (R01221, EC 1.4.1.27). Catalysed by glycine cleavage system P protein (glycine dehydrogenase): GLDC; dihydrolipoyl dehydrogenase: DLD; glycine cleavage system H protein: GCSH (104514284).

Further reactions:
* Glycine => Glyoxylate. Glycine + H2O + Oxygen <=> Glyoxylate + Ammonia + Hydrogen peroxide (R00366, EC 1.4.3.3). Catalysed by D-amino-acid oxidase: DAO (104507095).
* Glycine <=> L-2-Amino-3-oxobutanoic acid. Acetyl-CoA + Glycine <=> CoA + L-2-Amino-3-oxobutanoic acid (R00371, EC 2.3.1.29). Catalysed by glycine C-acetyltransferase: GCAT (104514435).
* Aminoacetone => Methylglyoxal. Aminoacetone + H2O + Oxygen <=> Methylglyoxal + Ammonia + Hydrogen peroxide (R02529, EC 1.4.3.4). Catalysed by monoamine oxidase: 104514362, 104514363.
* Glycine <=> Glyoxylate. Glycine + 2-Oxoglutarate <=> Glyoxylate + L-Glutamate (R00372, EC 2.6.1.44). Catalysed by alanine-glyoxylate transaminase / (R)-3-amino-2-methylpropionate-pyruvate transaminase: AGXT2 (104512513); alanine-glyoxylate transaminase / serine-glyoxylate transaminase / serine-pyruvate transaminase: AGXT (104507453).
* Glycine => Guanidinoacetate. L-Arginine + Glycine <=> L-Ornithine + Guanidinoacetate (R00565, EC 2.1.4.1). Catalysed by glycine amidinotransferase: GATM (104503784).
* Glycine => 5-Aminolevulinate. Succinyl-CoA + Glycine <=> 5-Aminolevulinate + CoA + CO2 (R00830, EC 2.3.1.37). Catalysed by 5-aminolevulinate synthase: ALAS1 (104503683).
* L-Threonine => 2-Oxobutanoate. L-Threonine <=> 2-Oxobutanoate + Ammonia (R00996, EC 4.3.1.19). Catalysed by threonine dehydratase: SRR.
* L-Threonine => L-2-Amino-3-oxobutanoic acid. L-Threonine + NAD+ <=> L-2-Amino-3-oxobutanoic acid + NADH + H+ (R01465, EC 1.1.1.103). Catalysed by threonine 3-dehydrogenase: 104515715.
* L-Serine <=> Hydroxypyruvate. L-Serine + Pyruvate <=> Hydroxypyruvate + L-Alanine (R00585, EC 2.6.1.51). Catalysed by alanine-glyoxylate transaminase / serine-glyoxylate transaminase / serine-pyruvate transaminase: AGXT.
* L-Serine <=> Glycine. L-Serine + Glyoxylate <=> Hydroxypyruvate + Glycine (R00588, EC 2.6.1.45). Catalysed by alanine-glyoxylate transaminase / serine-glyoxylate transaminase / serine-pyruvate transaminase: AGXT.
* L-Serine => L-Cysteine. L-Serine + Hydrogen sulfide <=> L-Cysteine + H2O (R00891, EC 4.2.1.22). Catalysed by cystathionine beta-synthase: 104513958, 104513959.
* D-Glycerate <=> Hydroxypyruvate. D-Glycerate + NAD+ <=> Hydroxypyruvate + NADH + H+ (R01388, EC 1.1.1.81). Catalysed by glyoxylate/hydroxypyruvate reductase: 104516915.
* D-Glycerate <=> Hydroxypyruvate. D-Glycerate + NADP+ <=> Hydroxypyruvate + NADPH + H+ (R01392, EC 1.1.1.79, 1.1.1.81). Catalysed by glyoxylate/hydroxypyruvate reductase: 104516915.
* D-Glycerate => 2-Phospho-D-glycerate. D-Glycerate + ATP <=> 2-Phospho-D-glycerate + ADP (R08572, EC 2.7.1.165). Catalysed by glycerate 2-kinase: GLYCTK (104508354).
* 2-Phospho-D-glycerate <=> 3-Phospho-D-glycerate (R01518, EC 5.4.2.11). Catalysed by 2,3-bisphosphoglycerate-dependent phosphoglycerate mutase: 104515709; bisphosphoglycerate/phosphoglycerate mutase: BPGM (104516903).

Modules complete in this genome:
* Cysteine biosynthesis, homocysteine + serine => cysteine (M00338)
* Betaine biosynthesis, choline => betaine (M00555)
* Betaine metabolism, animals, betaine => glycine (M00974)
